Organism: Miscanthus sinensis
Source: MapMan bin assignment (PLAZA 5.0)

Genes assigned to this bin (2):
- Misin01G275100
- Misin02G265900

MapMan bin: External stimuli response > virus > tobamovirus multiplication > replication host factor (TOM2A)
Identifier: 26.11.2.2
Parent bin: External stimuli response > virus > tobamovirus multiplication
